MapMan bin: RNA homeostasis > post-transcriptional regulator activities > CID-type posttranscriptional regulator activity
Species: Solanum tuberosum
Database: MapMan bin assignment (Mercator4 v7, UniTato)
Identifier: 16.6.3
Parent bin: RNA homeostasis > post-transcriptional regulator activities
Child terms with annotated genes: RNA homeostasis > post-transcriptional regulator activities > CID-type posttranscriptional regulator activity > CID group-A posttranscriptional regulator *(CID1/2) (2); RNA homeostasis > post-transcriptional regulator activities > CID-type posttranscriptional regulator activity > CID group-B posttranscriptional regulator *(CID3/4) (2); RNA homeostasis > post-transcriptional regulator activities > CID-type posttranscriptional regulator activity > CID group-C posttranscriptional regulator *(CID5/6) (1); 16 > 6 > 3 > 4 (1); RNA homeostasis > post-transcriptional regulator activities > CID-type posttranscriptional regulator activity > CID group-D posttranscriptional regulator *(CID8/9/10) (7)

RNA homeostasis > post-transcriptional regulator activities > CID-type posttranscriptional regulator activity > CID group-A posttranscriptional regulator *(CID1/2) (2):
Soltu.DM.04G011790, Soltu.DM.06G010430

RNA homeostasis > post-transcriptional regulator activities > CID-type posttranscriptional regulator activity > CID group-B posttranscriptional regulator *(CID3/4) (2):
Soltu.DM.03G036760, Soltu.DM.06G022390

RNA homeostasis > post-transcriptional regulator activities > CID-type posttranscriptional regulator activity > CID group-C posttranscriptional regulator *(CID5/6) (1):
- Soltu.DM.08G016780

16 > 6 > 3 > 4 (1):
Soltu.DM.08G011800

RNA homeostasis > post-transcriptional regulator activities > CID-type posttranscriptional regulator activity > CID group-D posttranscriptional regulator *(CID8/9/10) (7):
- Soltu.DM.03G021670
- Soltu.DM.03G021690
- Soltu.DM.06G014160
- Soltu.DM.07G022650
- Soltu.DM.10G003250
- Soltu.DM.11G015650
- Soltu.DM.12G028980
